A KEGG organism pathway
Organism: Carboxydichorda subterranea (Prokaryotes > Bacteria > other Bacillota > Carboxydichorda)
Derived from the reference map by orthology, which does not show that the pathway is active here.
Only part of this genome's gene assignments is listed here.

Reactions
D-Fructose 6-phosphate <=> D-Mannose 6-phosphate. D-Mannose 6-phosphate <=> D-Fructose 6-phosphate (R00772, EC 5.3.1.8). Catalysed by glucose/mannose-6-phosphate isomerase: U7230_03135.
D-Fructose 6-phosphate => D-Fructose 1,6-bisphosphate. ATP + D-Fructose 6-phosphate <=> ADP + D-Fructose 1,6-bisphosphate (R00756, EC 2.7.1.11). Catalysed by ATP-dependent phosphofructokinase / diphosphate-dependent phosphofructokinase: U7230_03305.
D-Fructose 6-phosphate <=> D-Fructose 1,6-bisphosphate. Diphosphate + D-Fructose 6-phosphate <=> Orthophosphate + D-Fructose 1,6-bisphosphate (R00764, EC 2.7.1.90). Catalysed by ATP-dependent phosphofructokinase / diphosphate-dependent phosphofructokinase: U7230_03305.

The pathway described above: Fructose and mannose metabolism - Carboxydichorda subterranea
KEGG pathway csub00051
Class: Metabolism > Carbohydrate metabolism

Modules complete in this genome
GDP-Man biosynthesis, Fru-6P => GDP-Man (M01000)
